MapMan bin: External stimuli response > light > UV-A/blue light > cryptochrome-mediated photoperception
Species: Chara braunii
Database: MapMan bin assignment (PLAZA 5.0)
Identifier: 26.1.2.1
Parent bin: External stimuli response > light > UV-A/blue light
Child terms with annotated genes: External stimuli response > light > UV-A/blue light > cryptochrome-mediated photoperception > cryptochrome photoreceptor (CRY) (2); External stimuli response > light > UV-A/blue light > cryptochrome-mediated photoperception > cryptochrome-signalling inhibitor (BIC) (1)

External stimuli response > light > UV-A/blue light > cryptochrome-mediated photoperception > cryptochrome photoreceptor (CRY) (2):
CBR_g6351 CBR_g905

External stimuli response > light > UV-A/blue light > cryptochrome-mediated photoperception > cryptochrome-signalling inhibitor (BIC) (1):
CBR_g38248
